Organism: Camptotheca acuminata
Source: CacuminataCyc enzyme list, placed on PMN pathways by enzyme name (computationally predicted pathway/genome database)

Reaction steps:
1. S-adenosyl-L-methionine + orcinol => H+ + 3-methoxy 5 hydroxytoluene + S-adenosyl-L-homocysteine (EC 2.1.1.6)
   enzyme: orcinol O-methyltransferase, encoded by CACGENE22519, CACGENE23493
2. S-adenosyl-L-methionine + 3-methoxy 5 hydroxytoluene => H+ + 3,5-dimethoxytoluene + S-adenosyl-L-homocysteine (EC 2.1.1.-)
   enzyme: 3-methoxy-5-hydroxytoluene O-methyltransferase, encoded by CACGENE22519, CACGENE23493

Genes (2): CACGENE22519, CACGENE23493

The pathway described above is: 3,5-dimethoxytoluene biosynthesis

Identifier: PWY-7076
Synonyms: DMT biosynthesis
Pathway class: Aromatic Compound Biosynthesis; Aroma Compound Biosynthesis
Expected taxonomic range: Spermatophyta
Expected taxonomic range: Spermatophyta
References: PMID 12123815, 16233496, 12177504, 16361520, 18413608

Summary (from the reference record of this pathway):
Research in floral scent has been intensified over the last few decades indicating its importance for biological (pollination, defense), economical (perfume) and breeding (ornamental plants) purposes. Currently, 1719 volatile compounds involved in emitting floral scent comprising 991 species from 90 families and 38 orders have been listed. Amongst them roses with more than 25.000 cultivars make up an important part and research on scent, color and durability has shed some light on the biosynthesis of the main scents found in roses [PMID 12123815] [PMID 16233496] [PMID 12177504]. Modern roses have been derived from European and Chinese roses, all of them being different in the chemical compounds they emit as scent. Chinese roses produce aromatic compounds such as 3,5-dimethoxytoluene (DMT) (this pathway) and 1,3,5-trimethoxybenzene (TMB) (see 1,3,5-trimethoxybenzene biosynthesis) whereas European roses predominantly emit 2-phenylethanol (see phenylethanol biosynthesis) and monoterpenes. In modern roses as a result of a long and intensive history of breeding, both 1,3,5-trimethoxybenzene and 3,5-dimethoxytoluene occur emanating the typical "tea aroma' scent [PMID 16361520] [PMID 18413608]. A number of O-methyltransferases have been identified which catalyze in vitro the two steps of the DMT pathway. It has been demonstrated that in dependence of the availability of substrates the orcinol O-methyltransferases (OOMT's) carry out steps in both DMT- and 1,3,5-trimethoxybenzene biosynthesis which underlines their enzymatic multifunctionality. Based upon the different catalytic properties of OOMT1 and OOMT2 from Rose x hybrid [PMID 12177504] the sequential methylation of orcinol to 3,5-dimethoxytoluene could be demonstrated. Interestingly, only a single amino acid polymorphism in the phenolic substrate binding site seems to be responsible for the different catalytic efficiency of OMT1 and OMT2 towards their preferred substrates [PMID 18413608]. Other orcinol O-methyltransferases were involved in the formation of 3-methoxy-5-hydroxytoluene (this pathway) as well as in the formation of 3,5-dimethoxyphenol (see 1,3,5-trimethoxybenzene biosynthesis) [PMID 12123815] indicating their possible involvement in both pathways.
